One subsystem of EMBL GEMs Treponema azotonutricium ZAS 9, a genome-scale metabolic model of Treponema azotonutricium ZAS 9: 95 reactions and 90 genes.
The model file names no subsystems; reactions are grouped by the subsystem or pathway that their identifiers have in BiGG, VMH, KEGG or MetaCyc, so a group may be only a fragment of its pathway.

- Arbutin 6-phosphate + H2O -> D-Glucose 6-phosphate + Hydroquinone in the cytosol. Arbutin 6-phosphate glucohydrolase (EC 3.2.1.86), encoded by WP_015709921.1.
- D-Glucose 1-phosphate <-> D-Glucose 6-phosphate in the cytosol. Phosphoglucomutase (EC 5.4.2.5), encoded by WP_015711675.1 or WP_043922596.1.
- N-acetylmuramate 6-phosphate + H2O -> N-Acetyl-D-glucosamine 6-phosphate + D-Lactate in the cytosol. N-acetylmuramate 6-phosphate hydrolase (EC 4.2.1.126), no gene assigned.
- N-Acetyl-D-glucosamine 6-phosphate + H2O -> Acetate + D-Glucosamine 6-phosphate in the cytosol. N-acetylglucosamine-6-phosphate deacetylase (EC 3.5.1.25), encoded by WP_043922838.1.
- D-Glucosamine 6-phosphate + H2O -> D-Fructose 6-phosphate + Ammonium in the cytosol. Glucosamine-6-phosphate deaminase (EC 3.5.99.6), encoded by WP_015710631.1.
- D-Fructose 6-phosphate + H2O -> D-Fructose + Phosphate in the cytosol. D-fructose 6-phosphate phosphatase, encoded by WP_015712747.1.
- ATP + D-Fructose -> ADP + D-Fructose 6-phosphate + H+ in the cytosol. Hexokinase (D-fructose:ATP) (EC 2.7.1.4), encoded by WP_015710875.1 or WP_015712450.1.
- D-Mannitol 1-phosphate + NAD+ <-> D-Fructose 6-phosphate + H+ + NADH in the cytosol. Mannitol-1-phosphate 5-dehydrogenase (EC 1.1.1.17), encoded by WP_015711865.1.
- D-Mannose 6-phosphate <-> D-Fructose 6-phosphate in the cytosol. Mannose-6-phosphate isomerase (EC 5.3.1.8), encoded by WP_015711058.1.
- NAD+ + D-Sorbitol 6-phosphate <-> D-Fructose 6-phosphate + H+ + NADH in the cytosol. Sorbitol-6-phosphate dehydrogenase (EC 1.1.1.140), encoded by WP_015712137.1.
- N-Acetyl-D-mannosamine 6-phosphate <-> N-Acetyl-D-glucosamine 6-phosphate in the cytosol. N-acetylmannosamine 6-phosphate epimerase (EC 5.1.3.9), no gene assigned.
- Methanol + NAD+ <-> Formaldehyde + H+ + NADH in the cytosol. Alcohol dehydrogenase (methanol) (EC 1.1.1.244), no gene assigned.
- D-Glyceraldehyde + H+ + NADH <-> Glycerol + NAD+ in the cytosol. Alcohol dehydrogenase (glycerol) (EC 1.1.1.72), encoded by WP_015710202.1.
- ATP + Glycerol -> ADP + Glycerol 3-phosphate + H+ in the cytosol. Glycerol kinase (EC 2.7.1.30), encoded by WP_015712354.1.
- Glycerol 3-phosphate + H2O -> Glycerol + Phosphate in the cytosol. Glycerol-3-phosphatase (EC 3.1.3.21), encoded by WP_015712747.1.
- NAD+ + Butanol <-> Butanal + H+ + NADH in the cytosol. Alcohol dehydrogenase (butanol) (EC 1.1.1, 1.1.1.-), encoded by WP_015710036.1 or WP_015710202.1.
- Butanal + H2O + Ferredoxin (oxidized form 4:2) <-> Butyrate (n-C4:0) + 3 H+ + Ferredoxin (reduced form 4:2) in the cytosol. Butyraldehyde:ferredoxin oxidoreductase, no gene assigned.
- 2-Oxobutanoate + CoA + Ferredoxin (oxidized form 4:2) <-> CO2 + H+ + Propanoyl-CoA + Ferredoxin (reduced form 4:2) in the cytosol. Pyruvate synthase, encoded by WP_015710215.1 and WP_015710216.1 and WP_015710217.1 and WP_043922761.1.
- 4-Methyl-2-oxopentanoate + CoA + Ferredoxin (oxidized form 4:2) <-> CO2 + H+ + Isovaleryl-CoA + Ferredoxin (reduced form 4:2) in the cytosol. 4-methyl-2-oxopentaoate dehydrogenase (ferredoxin), encoded by WP_015710215.1 and WP_015710216.1 and WP_015710217.1 and WP_043922761.1.
- 3-Methyl-2-oxobutanoate + CoA + Ferredoxin (oxidized form 4:2) <-> CO2 + H+ + Isobutyryl-CoA + Ferredoxin (reduced form 4:2) in the cytosol. 3-methyl-2-oxobutanoate dehydrogenase (ferredoxin), encoded by WP_015710215.1 and WP_015710216.1 and WP_015710217.1 and WP_043922761.1.
- H2O + Oxaloacetate + Propanoyl-CoA -> 2-Methylcitrate + CoA + H+ in the cytosol. 2-methylcitrate synthase (EC 2.3.3.5), encoded by WP_015712390.1.
- Phosphate + Propanoyl-CoA -> CoA + Propanoyl phosphate in the cytosol. Phosphate acetyltransferase (EC 2.3.1.8), encoded by WP_015710808.1.
- ADP + Propanoyl phosphate <-> ATP + Propionate (n-C3:0) in the cytosol. Propionate kinase (EC 2.7.2.15), encoded by WP_015712413.1.
- H2O + NAD+ + Phenylacetaldehyde <-> 2 H+ + NADH + Phenylacetic acid in the cytosol. Aldehyde dehydrogenase (phenylacetaldehyde, NAD) (EC 1.2.1.5), no gene assigned.
- ATP + CoA + Phenylacetic acid -> AMP + Phenylacetyl-CoA + Diphosphate in the cytosol. Phenylacetate-CoA ligase (EC 6.2.1.30), encoded by WP_015710673.1 or WP_015711992.1.
- H2O + NADP+ + Propanal -> 2 H+ + NADPH + Propionate (n-C3:0) in the cytosol. Aldehyde dehydrogenase (propanal, NADP), encoded by WP_015710197.1.
- D-Altronate -> 2-Dehydro-3-deoxy-D-gluconate + H2O in the cytosol. Altronate hydrolase (EC 4.2.1.7), no gene assigned.
- 2-Dehydro-3-deoxy-D-gluconate + ATP -> 2-Dehydro-3-deoxy-D-gluconate 6-phosphate + ADP + H+ in the cytosol. 2-dehydro-3-deoxygluconokinase (EC 2.7.1.45), encoded by WP_015712831.1.
- N-Acetyl-D-mannosamine + ATP -> N-Acetyl-D-mannosamine 6-phosphate + ADP + H+ in the cytosol. N-acetyl-D-mannosamine kinase (EC 2.7.1.60), encoded by WP_015710658.1.
- D Arabinose <-> D-Ribulose in the cytosol. L-fucose isomerase (EC 5.3.1.3), encoded by WP_015711402.1 or WP_015712472.1.
- L-Arabinose <-> L-Ribulose in the cytosol. L-arabinose isomerase (EC 5.3.1.4), no gene assigned.
- ATP + L-Ribulose -> ADP + H+ + L-Ribulose 5-phosphate in the cytosol. L-ribulokinase (L-ribulose) (EC 2.7.1.16), encoded by WP_015710246.1.
- L-Ribulose 5-phosphate <-> D-Xylulose 5-phosphate in the cytosol. L-ribulose-phosphate 4-epimerase (EC 5.1.3.4), encoded by WP_015710245.1.
- H2O + 6pgg c -> D-Glucose 6-phosphate + D-Glucose in the cytosol. 6-phospho-beta-glucosidase, encoded by WP_015709921.1.
- H2O + Cyclic diguanosine monophosphate -> H+ + 5-Phosphoguanylyl(3->5)guanosine in the cytosol. 3,5-cyclic-nucleotide phosphodiesterase, encoded by WP_015709850.1 or WP_015709857.1 or WP_015711056.1 or WP_015711097.1 or WP_015711169.1 or WP_015711609.1 or WP_015711829.1 or WP_015712890.1 or WP_015712891.1 or WP_015713050.1.
- Cytidine + H2O -> Cytosine + D-Ribose in the cytosol. Cytidine hydrolase (EC 3.2.2.8), encoded by WP_015710444.1.
- ATP + D-Ribose -> ADP + H+ + Alpha-D-Ribose 5-phosphate in the cytosol. Ribokinase (EC 2.7.1.15), encoded by WP_015710437.1 or WP_015711864.1.
- H2O + Alpha-D-Ribose 5-phosphate -> Phosphate + D-Ribose in the cytosol. Ribose 5-phosphate phosphatase, encoded by WP_015712747.1.
- Diacetylchitobiose-6-phosphate + H2O -> N-Acetyl-D-glucosamine + N-Acetyl-D-glucosamine 6-phosphate in the cytosol. Diacetylchitobiose-6-phosphate hydrolase, no gene assigned.
- ATP + Deoxyribose -> 2-Deoxy-D-ribose 5-phosphate + ADP + H+ in the cytosol. Deoxyribokinase (EC 2.7.1.15), encoded by WP_015710437.1 or WP_015711864.1.
- 2-Deoxy-D-ribose 5-phosphate -> Acetaldehyde + Glyceraldehyde 3-phosphate in the cytosol. Deoxyribose-phosphate aldolase (EC 4.1.2.4), encoded by WP_015712306.1.
- Acetaldehyde + H2O + NAD+ -> Acetate + 2 H+ + NADH in the cytosol. Aldehyde dehydrogenase (acetaldehyde, NAD) (EC 1.2.1.5), encoded by WP_015710197.1.
- Acetaldehyde + H2O + NADP+ -> Acetate + 2 H+ + NADPH in the cytosol. Aldehyde dehydrogenase (acetaldehyde, NADP) (EC 1.2.1.5), encoded by WP_015710197.1.
- D-Tagatose 1,6-biphosphate <-> Dihydroxyacetone phosphate + Glyceraldehyde 3-phosphate in the cytosol. Tagatose-bisphosphate aldolase (EC 4.1.2.40), no gene assigned.
- L-Fuculose 1-phosphate <-> Dihydroxyacetone phosphate + L-Lactaldehyde in the cytosol. L-fuculose 1-phosphate aldolase (EC 4.1.2.17), no gene assigned.
- L-Rhamnulose 1-phosphate <-> Dihydroxyacetone phosphate + L-Lactaldehyde in the cytosol. Rhamnulose-1-phosphate aldolase (EC 4.1.2.19), no gene assigned.
- H2O + L-Lactaldehyde + NAD+ -> 2 H+ + L-Lactate + NADH in the cytosol. Lactaldehyde dehydrogenase (EC 1.2.1.22), encoded by WP_015710036.1 or WP_015710197.1.
- H+ + L-Lactaldehyde + NADH <-> (S)-Propane-1,2-diol + NAD+ in the cytosol. Lacaldehyde reductase (S-propane-1,2-diol forming) (EC 1.1.1.77), encoded by WP_015710235.1.
- D-tartrate -> H2O + Oxaloacetate in the cytosol. D(-)-tartrate dehydratase (EC 4.2.1.81), encoded by WP_015711790.1.
- L-Fucose <-> L-fuculose in the cytosol. L-fucose isomerase (EC 5.3.1.3), encoded by WP_015712472.1.
- ATP + L-fuculose -> ADP + L-Fuculose 1-phosphate + H+ in the cytosol. L-fuculokinase (EC 2.7.1.51), no gene assigned.
- H2O + Sucrose 6-phosphate -> D-Fructose + D-Glucose 6-phosphate in the cytosol. Beta-fructofuranosidase (EC 3.2.1.26), encoded by WP_015709791.1.
- Alpha-D-Galactose 1-phosphate + H2O -> D-Galactose + Phosphate in the periplasm. D-galactose 1-phosphatase (EC 3.1.3.94), encoded by WP_015711206.1.
- H2O + Melibiose -> D-Galactose + D-Glucose in the cytosol. A-galactosidase (melibiose) (EC 3.2.1.22), encoded by WP_015709766.1 or WP_015710607.1 or WP_015710986.1 or WP_015711220.1.
- ATP + D-Galactose <-> ADP + Alpha-D-Galactose 1-phosphate + H+ in the cytosol. Galactokinase (EC 2.7.1.6), encoded by WP_015711494.1 or WP_015712803.1.
- Alpha-D-Galactose 1-phosphate + UDPglucose <-> D-Glucose 1-phosphate + UDPgalactose in the cytosol. UDPglucose--hexose-1-phosphate uridylyltransferase (EC 2.7.7.12), no gene assigned.
- UDPglucose <-> UDPgalactose in the cytosol. UDPglucose 4-epimerase (EC 5.1.3.2), encoded by WP_015710598.1 or WP_015711285.1 or WP_015711301.1 or WP_015712494.1.
- Galactitol 1-phosphate + NAD+ <-> H+ + NADH + D-Tagatose 6-phosphate in the cytosol. Galactitol-1-phosphate dehydrogenase (EC 1.1.1.251, 1.1.1.), encoded by WP_015712652.1 or WP_015713116.1.
- ATP + D-Tagatose 6-phosphate -> ADP + H+ + D-Tagatose 1,6-biphosphate in the cytosol. Phosphofructokinase (EC 2.7.1.56), encoded by WP_015711032.1 or WP_015712121.1.
- L-Glutamate + Glyoxylate -> 2-Oxoglutarate + Glycine in the cytosol. Glycine transaminase (EC 2.6.1.44), encoded by WP_015709834.1.
- D-Glucuronate <-> D-Fructuronate in the cytosol. Glucuronate isomerase (D-glucuronate) (EC 5.3.1.12), encoded by WP_015713130.1.
- D-Mannonate + NAD+ <-> D-Fructuronate + H+ + NADH in the cytosol. Mannonate oxidoreductase (EC 1.1.1.57), encoded by WP_015710044.1 or WP_015711766.1.
- D-Galacturonate <-> D-Tagaturonate in the cytosol. Glucuronate isomerase (D-galacturonate) (EC 5.3.1.12), encoded by WP_015713130.1.
- D-Altronate + NAD+ <-> H+ + NADH + D-Tagaturonate in the cytosol. Tagaturonate reductase (EC 1.1.1.58), no gene assigned.
- Hydroxypyruvate <-> 2-Hydroxy-3-oxopropanoate in the cytosol. Hydroxypyruvate isomerase (EC 5.3.1.22), encoded by WP_015709826.1.
- 2-Hydroxy-3-oxopropanoate + H+ + NADH <-> (R)-Glycerate + NAD+ in the cytosol. Tartronate semialdehyde reductase (EC 1.1.1.60), encoded by WP_015712900.1 or WP_015713114.1.
- H+ + Hydroxypyruvate + NADH -> (R)-Glycerate + NAD+ in the cytosol. Hydroxypyruvate reductase (NADH) (EC 1.1.1.81), encoded by WP_015710635.1.
- Myo-Inositol + NADP+ <-> H+ + NADPH + 2-Inosose in the cytosol. Ketoinositol reductase, encoded by WP_043923454.1.
- H2O + Lactose -> D-Galactose + D-Glucose in the cytosol. B-galactosidase (EC 3.2.1.23), encoded by WP_015710189.1 or WP_015710745.1 or WP_015712557.1 or WP_015712582.1 or WP_043922753.1.
- H2O + Lactose -> D-Galactose + D-Glucose in the periplasm. B-galactosidase (EC 3.2.1.23), encoded by WP_015712557.1.
- L-Lyxose -> L-Xylulose in the cytosol. Lyxose isomerase (EC 5.3.1.-), encoded by WP_015710639.1.
- ATP + L-Xylulose -> ADP + H+ + L-Xylulose 5-phosphate in the cytosol. L-xylulokinase (EC 2.7.1.53), encoded by WP_015710246.1 or WP_015710990.1.
- L-Xylulose 5-phosphate -> L-Ribulose 5-phosphate in the cytosol. L-xylulose 5-phosphate 3-epimerase (EC 5.1.3.22), encoded by WP_015710245.1 or WP_015710989.1.
- Methylisocitrate <-> Pyruvate + Succinate in the cytosol. Methylisocitrate lyase (EC 4.1.3.30), encoded by WP_015709833.1.
- D-Mannonate -> 2-Dehydro-3-deoxy-D-gluconate + H2O in the cytosol. D-mannonate hydrolyase (EC 4.2.1.8), no gene assigned.
- 2-Phosphoglycolate + H2O -> Glycolate + Phosphate in the cytosol. Phosphoglycolate phosphatase (EC 3.1.3.18), encoded by WP_015711120.1 or WP_015712374.1 or WP_015713139.1 or WP_043922596.1 or WP_083820227.1.
- D-Mannose 1-phosphate <-> D-Mannose 6-phosphate in the cytosol. Phosphomannomutase (EC 5.4.2.8), encoded by WP_015711044.1 or WP_015711675.1.
- H2O + D-Mannose 6-phosphate -> D-Mannose + Phosphate in the cytosol. Mannose 6-phosphate phosphatase, encoded by WP_015712528.1 or WP_015712747.1.
- ATP + D-Mannose -> ADP + H+ + D-Mannose 6-phosphate in the cytosol. Hexokinase (D-mannose:ATP) (EC 2.7.1.7), encoded by WP_015710875.1.
- L-Rhamnose <-> L-Rhamnulose in the cytosol. L-rhamnose isomerase (EC 5.3.1.14), encoded by WP_015710639.1.
- ATP + L-Rhamnulose -> ADP + H+ + L-Rhamnulose 1-phosphate in the cytosol. Rhamnulokinase (EC 2.7.1.5), encoded by WP_015710640.1.
- H2O + Sucrose -> D-Fructose + D-Glucose in the cytosol. Sucrose hydrolyzing enzyme (EC 3.2.1.48), encoded by WP_015709791.1.
- H2O + Trehalose -> 2 D-Glucose in the cytosol. Alpha,alpha-trehalase (EC 3.2.1.28), encoded by WP_015710646.1.
- H2O + Uridine -> D-Ribose + Uracil in the cytosol. Uridine hydrolase (EC 3.2.2.3), encoded by WP_015710444.1.
- D-Xylose <-> D-Xylulose in the cytosol. Xylose isomerase (EC 5.3.1.5), no gene assigned.
- ATP + D-Xylulose -> ADP + H+ + D-Xylulose 5-phosphate in the cytosol. Xylulokinase (EC 2.7.1.17), encoded by WP_015709830.1 or WP_015710246.1.
- Maltose + Maltotriose -> D-Glucose + Maltotetraose in the cytosol. Amylomaltase (maltotriose) (EC 2.4.1.25), encoded by WP_015710219.1.
- Maltose + Maltotetraose -> D-Glucose + Maltopentaose in the cytosol. Amylomaltase (maltotetraose) (EC 2.4.1.25), encoded by WP_015710219.1.
- Maltose + Maltopentaose -> D-Glucose + Maltohexaose in the cytosol. Amylomaltase (maltopentaose) (EC 2.4.1.25), encoded by WP_015710219.1.
- Maltose + Maltohexaose -> D-Glucose + Maltoheptaose in the cytosol. Amylomaltase (maltohexaose) (EC 2.4.1.25), encoded by WP_015710219.1.
- H2O + Maltoheptaose -> D-Glucose + Maltohexaose in the cytosol. Maltodextrin glucosidase (maltoheptaose) (EC 3.2.1.20), encoded by WP_015710607.1.
- H2O + Maltohexaose -> D-Glucose + Maltopentaose in the cytosol. Maltodextrin glucosidase (maltohexaose) (EC 3.2.1.20), encoded by WP_015710607.1.
- H2O + Maltopentaose -> D-Glucose + Maltotetraose in the cytosol. Maltodextrin glucosidase (maltopentaose) (EC 3.2.1.74), encoded by WP_015710607.1.
- H2O + Maltotetraose -> D-Glucose + Maltotriose in the cytosol. Maltodextrin glucosidase (maltotetraose), encoded by WP_015710607.1.
- H2O + Maltotriose -> D-Glucose + Maltose in the cytosol. Maltodextrin glucosidase (maltotriose) (EC 3.2.1.20), encoded by WP_015710607.1.

Genes: WP_015709921.1, WP_043922838.1, WP_015710202.1, WP_015710036.1, WP_015710197.1, WP_015710219.1, WP_015710658.1, WP_015711402.1, WP_015712472.1, WP_015709850.1, WP_015709857.1, WP_015711056.1, WP_015711097.1, WP_015711169.1, WP_015711609.1, WP_015711829.1, WP_015712890.1, WP_015712891.1, WP_015713050.1, WP_015710444.1, WP_015712831.1, WP_015710437.1, WP_015711864.1, WP_015712306.1, WP_015711790.1, WP_015712747.1, WP_015709791.1, WP_015710631.1, WP_015711206.1, WP_015711494.1, WP_015712803.1, WP_015709766.1, WP_015710607.1, WP_015710986.1, WP_015711220.1, WP_015712652.1, WP_015713116.1, WP_015712354.1, WP_015709834.1, WP_015713130.1, WP_015710875.1, WP_015712450.1, WP_015709826.1, WP_015710635.1, WP_043923454.1, WP_015710189.1, WP_015710745.1, WP_015712557.1, WP_015712582.1, WP_043922753.1, WP_015710235.1, WP_015710639.1, WP_015711865.1, WP_015711058.1, WP_015710044.1, WP_015711766.1, WP_015709833.1, WP_015712390.1, WP_015712528.1, WP_015710673.1, WP_015711992.1, WP_015711032.1, WP_015712121.1, WP_015711120.1, WP_015712374.1, WP_015713139.1, WP_043922596.1, WP_083820227.1, WP_015711675.1, WP_015711044.1, WP_015710215.1, WP_015710216.1, WP_015710217.1, WP_043922761.1, WP_015712413.1, WP_015710808.1, WP_015710246.1, WP_015710245.1, WP_015710640.1, WP_015712137.1, WP_015710646.1, WP_015712900.1, WP_015713114.1, WP_015710598.1, WP_015711285.1, WP_015711301.1, WP_015712494.1, WP_015710989.1, WP_015709830.1, WP_015710990.1

Subsystem: Alternate Carbon Metabolism